Glycogen biosynthesis in Marinomonas aquimarina

Class: Glycan biosynthesis. Proteins placed by automatic annotation (unreviewed entries).

Member: glucose-1-phosphate adenylyltransferase (EC 2.7.7.27). Genes: glgC (MAQ5080_03076, A0A1A8TM82)
  alpha-D-glucose 1-phosphate + ATP + H(+) = ADP-alpha-D-glucose + diphosphate [RHEA:12120]
Member: starch synthase (EC 2.4.1.21). Genes: glgA (MAQ5080_03077, A0A1A8TP80)
  [(1->4)-alpha-D-glucosyl](n) + ADP-alpha-D-glucose = [(1->4)-alpha-D-glucosyl](n+1) + ADP + H(+) [RHEA:18189]
Other members. Genes: glgB_1 (MAQ5080_00563, A0A1A8T6A3)
